Lysosome - Lactococcus petauri
KEGG pathway lpet04142
Organism: Lactococcus petauri (Prokaryotes > Bacteria > Bacilli > Lactococcus)
The steps and any description are KEGG's general ones. This genome's genes are matched to them by orthology.
Only part of this genome's gene assignments is listed here.
Class: Cellular Processes > Transport and catabolism

[Genes]
  lgb_01299: N4-(beta-N-acetylglucosaminyl)-L-asparaginase [K01444; EC 3.5.1.26]
  strH (lgb_01504): Beta-N-acetylhexosaminidase [K12373; EC 3.2.1.52]
  lgb_00974: TMEM175 potassium channel family protein [K24915]
